# Photosynthesis > photorespiration > serine hydroxymethyltransferase (SHM)

Organism: Avicennia marina
Source: MapMan bin assignment (PLAZA 5.0)

Genes assigned to this bin (8):
MSTRG.20306 MSTRG.27846 MSTRG.15328 MSTRG.4246 MSTRG.9795 MSTRG.22185 MSTRG.25941 MSTRG.5224

Identifier: 1.3.5
Parent bin: Photosynthesis > photorespiration
